Gluconeogenesis in Bombilactobacillus apium

Class: Carbohydrate biosynthesis. Proteins placed by automatic annotation (unreviewed entries).

Member: glucose-6-phosphate isomerase (EC 5.3.1.9). Genes: pgi (HU830_00085, A0A850R9V0)
  alpha-D-glucose 6-phosphate = beta-D-fructose 6-phosphate [RHEA:11816]
Member: triose-phosphate isomerase (EC 5.3.1.1). Genes: tpiA (HU830_08010, A0A850QYZ7)
  D-glyceraldehyde 3-phosphate = dihydroxyacetone phosphate [RHEA:18585]
